# Synaptic vesicle cycle - Myotis brandtii (Brandt's bat)
KEGG pathway myb04721
Organism: Myotis brandtii (Brandt's bat) (Eukaryotes > Animals > Mammals > Chiroptera)
The steps and any description are KEGG's general ones. This genome's genes are matched to them by orthology.
Class: Organismal Systems > Nervous system

Communication between neurons is mediated by the release of neurotransmitter from synaptic vesicles (SVs). At the nerve terminal, SVs cycle through repetitive episodes of exocytosis and endocytosis. SVs are filled with neurotransmitters by active transport. The loaded SVs are then docked at a specialized region of the presynaptic plasma membrane known as the active zone, where they undergo a priming reaction. Upon arrival of an action potential, Ca2+ enters through voltage-gated channels and neurotransmitter is released by exocytosis, usually in less than a millisecond. After fusion, the vesicle is retrieved by endocytosis and reloaded for another round of exocytosis.

## Interactions and regulation (reference wiring, genes placed by orthology)
CLTA/CLTB/CLTC binds AP2A2 group (AP2A2, AP2A1, AP2B1, AP2M1, AP2S1).
RAB3A binds RIMS1.
STXBP1 binds STX1A group (STX1A, STX3, STX1B, STX2).
STX1A group binds SNAP25.
VAMP2 binds STX1A group.
Calcium cation binds SYT1.
STX1A group binds VAMP2.

## Genes
DNM3 (102259504): dynamin 3 [K01528; EC 3.6.5.5]
DNM1 (102262334): dynamin 1 [K01528; EC 3.6.5.5]
ATP6V1H (102250352): ATPase H+ transporting V1 subunit H [K02144]
ATP6V1A (102251036): ATPase H+ transporting V1 subunit A [K02145; EC 7.1.2.2]
ATP6V0D1 (102253029): V-type H+-transporting ATPase subunit d [K02146]
ATP6V0D2 (102262445): V-type H+-transporting ATPase subunit d [K02146]
ATP6V1B2 (102246459): ATPase H+ transporting V1 subunit B2 [K02147]
ATP6V1B1 (102248043): ATPase H+ transporting V1 subunit B1 [K02147]
ATP6V1C1 (102241395): ATPase H+ transporting V1 subunit C1 [K02148]
ATP6V1C2 (102243269): ATPase H+ transporting V1 subunit C2 [K02148]
ATP6V1D (102257344): ATPase H+ transporting V1 subunit D [K02149]
ATP6V1E1 (102240804): ATPase H+ transporting V1 subunit E1 [K02150]
ATP6V1E2 (102258315): ATPase H+ transporting V1 subunit E2 [K02150]
ATP6V1F (102247074): ATPase H+ transporting V1 subunit F [K02151]
ATP6V1G2 (102248687): ATPase H+ transporting V1 subunit G2 [K02152]
ATP6V1G3 (102249410): ATPase H+ transporting V1 subunit G3 [K02152]
ATP6V1G1 (102251184): ATPase H+ transporting V1 subunit G1 [K02152]
ATP6V0E1 (102245473): V-type H+-transporting ATPase subunit e [K02153]
106727996: V-type H+-transporting ATPase subunit e [K02153]
ATP6V0A4 (102242178): ATPase H+ transporting V0 subunit a4 [K02154]
ATP6V0A2 (102247063): ATPase H+ transporting V0 subunit a2 [K02154]
TCIRG1 (102257182): T-cell immune regulator 1, ATPase H+ transporting V0 subunit a3 [K02154]
ATP6V0A1 (102263953): ATPase H+ transporting V0 subunit a1 [K02154]
ATP6V0C (102240012): V-type H+-transporting ATPase 16kDa proteolipid subunit [K02155]
102245003: V-type H+-transporting ATPase 16kDa proteolipid subunit [K02155]
ATP6V0B (102248424): V-type H+-transporting ATPase 21kDa proteolipid subunit [K03661]
CACNA1A (102257882): calcium voltage-gated channel subunit alpha1 A [K04344]
STX1A (102245260): syntaxin 1A [K04560]
CLTA (102260887): clathrin light chain A [K04644]
CLTB (102261764): clathrin light chain B [K04645]
CLTC (102256340): clathrin heavy chain [K04646]
CACNA1B (102245786): calcium voltage-gated channel subunit alpha1 B [K04849]
SLC6A1 (102259217): solute carrier family 6 member 1 [K05034]
SLC6A2 (102260307): solute carrier family 6 member 2 [K05035]
SLC6A3 (102244563): solute carrier family 6 member 3 [K05036]
102253375: sodium-dependent serotonin transporter [K05037]
SLC6A4 (102255627): solute carrier family 6 member 4 [K05037]
SLC6A9 (102249228): solute carrier family 6 member 9 [K05038]
SLC6A5 (102250120): solute carrier family 6 member 5 [K05038]
SLC6A7 (102241756): solute carrier family 6 member 7 [K05040]
SLC6A11 (102254788): solute carrier family 6 member 11 [K05044]
SLC6A12 (102248930): solute carrier family 6 member 12 [K05045]
SLC6A13 (102247931): solute carrier family 6 member 13 [K05046]
SLC1A1 (102253607): solute carrier family 1 member 1 [K05612]
SLC1A2 (102252089): solute carrier family 1 member 2 [K05613]
SLC1A3 (102260723): solute carrier family 1 member 3 [K05614]
SLC1A6 (102253320): solute carrier family 1 member 6 [K05617]
SLC1A7 (102259440): solute carrier family 1 member 7 [K05618]
NSF (102241084): N-ethylmaleimide sensitive factor, vesicle fusing ATPase [K06027; EC 3.6.4.6]
102249817: vesicle-fusing ATPase [K06027; EC 3.6.4.6]
RAB3A (102239111): RAB3A, member RAS oncogene family [K07882]
SLC18A1 (102246774): solute carrier family 18 member A1 [K08155]
STX3 (102242200): syntaxin 3 [K08486]
STX1B (102254064): syntaxin 1B [K08486]
STX2 (102260424): syntaxin 2 [K08486]
AP2A2 (102242399): adaptor related protein complex 2 alpha 2 subunit [K11824]
AP2A1 (102243511): adaptor related protein complex 2 alpha 1 subunit [K11824]
AP2B1 (102248889): adaptor related protein complex 2 beta 1 subunit [K11825]
AP2M1 (102240242): adaptor related protein complex 2 mu 1 subunit [K11826]
AP2S1 (102245563): adaptor related protein complex 2 sigma 1 subunit [K11827]
SLC17A7 (102240489): solute carrier family 17 member 7 [K12302]
SLC17A8 (102240999): solute carrier family 17 member 8 [K12302]
SLC17A6 (102251226): solute carrier family 17 member 6 [K12302]
VAMP2 (102244084): vesicle associated membrane protein 2 [K13504]
SLC32A1 (102244823): solute carrier family 32 member 1 [K15015]
SYT1 (102250912): synaptotagmin 1 [K15290]
RIMS1 (102263240): regulating synaptic membrane exocytosis 1 [K15291]
STXBP1 (102241410): syntaxin binding protein 1 [K15292]
UNC13B (102246928): unc-13 homolog B [K15293]
UNC13C (102254367): unc-13 homolog C [K15293]
UNC13A (102255200): unc-13 homolog A [K15293]
CPLX1 (102244030): complexin 1 [K15294]
CPLX2 (102250883): complexin 2 [K15294]
CPLX4 (102247029): complexin 4 [K15295]
CPLX3 (102261155): complexin 3 [K15295]
NAPA (102248979): NSF attachment protein alpha [K15296]
SNAP25 (102240251): synaptosome associated protein 25 [K18211]
DNM2 (102252356): dynamin 2 [K23484; EC 3.6.5.5]
